Glycine biosynthesis in Marinobacter lipolyticus SM19

Class: Amino-acid biosynthesis. Proteins placed by automatic annotation (unreviewed entries).

Sub-pathway: glycine from L-serine
Step 1 of 1: glycine hydroxymethyltransferase (EC 2.1.2.1). Genes: glyA (MARLIPOL_17428, R8AWL6), glyA (MARLIPOL_07029, R8B1N3)
  (6R)-5,10-methylene-5,6,7,8-tetrahydrofolate + glycine + H2O = (6S)-5,6,7,8-tetrahydrofolate + L-serine [RHEA:15481]
